One subsystem of EMBL GEMs Bacillus abyssalis DSM 25875, a genome-scale metabolic model of Bacillus abyssalis DSM 25875: 14 reactions and 10 genes.
The model file names no subsystems; reactions are grouped by the subsystem or pathway that their identifiers have in BiGG, VMH, KEGG or MetaCyc, so a group may be only a fragment of its pathway.

- H2O + 3'-AMP → Adenosine + Phosphate in the cytosol. 3  nucleotidase  3  AMP (EC 3.1.3.6), encoded by WP_078409970.1.
- H2O + 3'-UMP → Phosphate + Uridine in the cytosol. 3  nucleotidase  3  UMP (EC 3.1.3.6), encoded by WP_078409970.1.
- H2O + 3'-cmp → Cytidine + Phosphate in the cytosol. 3  nucleotidase  3  cMP (EC 3.1.3.6), encoded by WP_078409970.1.
- H2O + 3'-GMP → Guanosine + Phosphate in the cytosol. 3  nucleotidase  guanosine 3  phosphate (EC 3.1.3.6), encoded by WP_078409970.1.
- ATP + Deoxycytidine → ADP + DCMP + H+ in the cytosol. Deoxycytidine kinase (EC 2.7.1.145, 2.7.1.213, 2.7.1.74), encoded by WP_078414533.1.
- ATP + Deoxyinosine → ADP + DIMP in the cytosol. Deoxyinosine kinase, encoded by WP_078414534.1.
- GTP + Nicotinamide adenine dinucleotide → GDP + H+ + Nicotinamide adenine dinucleotide phosphate in the cytosol. NAD kinase  GTP (EC 2.7.1.23), encoded by WP_028398414.1.
- DATP + Nicotinamide adenine dinucleotide → DADP + H+ + Nicotinamide adenine dinucleotide phosphate in the cytosol. NAD kinase  dATP (EC 2.7.1.23), encoded by WP_028398414.1.
- DGTP + Nicotinamide adenine dinucleotide → DGDP + H+ + Nicotinamide adenine dinucleotide phosphate in the cytosol. NAD kinase  dGTP (EC 2.7.1.23), encoded by WP_028398414.1.
- DCTP + Nicotinamide adenine dinucleotide → DCDP + H+ + Nicotinamide adenine dinucleotide phosphate in the cytosol. NAD kinase  dCTP (EC 2.7.1.23), encoded by WP_028398414.1.
- DTTP + Nicotinamide adenine dinucleotide → DTDP + H+ + Nicotinamide adenine dinucleotide phosphate in the cytosol. NAD kinase  dTTP (EC 2.7.1.23), encoded by WP_028398414.1.
- ATP + N2-Formyl-N1-(5-phospho-D-ribosyl)glycinamide + L-Glutamine + H2O → ADP + 2-(Formamido)-N1-(5-phospho-D-ribosyl)acetamidine + L-Glutamate + 2 H+ + Phosphate in the cytosol. Phosphoribosylformylglycinamidine synthase (EC 6.3.5.3), encoded by WP_078408359.1 and WP_078408360.1 and WP_078408361.1.
- ATP + 2-(Formamido)-N1-(5-phospho-D-ribosyl)acetamidine → ADP + 5-amino-1-(5-phospho-D-ribosyl)imidazole + H+ + Phosphate in the cytosol. Phosphoribosylaminoimidazole synthetase (EC 6.3.3.1), encoded by WP_078408363.1.
- 2 H2O + O2 + Urate → Allantoin + CO2 + Hydrogen peroxide in the cytosol. Uricase (EC 1.7.3.3), encoded by WP_078412117.1 or WP_078412119.1.

Subsystem: Nucleotides and nucleic acids